A KEGG organism pathway
Organism: Weissella ceti WS74 (Prokaryotes > Bacteria > Bacilli > Weissella)
Projected from a reference pathway through KEGG orthologs, so not all of it need apply to this organism.

[Reaction sequence 1]
(1) Pyruvate + Thiamin diphosphate => 2-(alpha-Hydroxyethyl)thiamine diphosphate. Pyruvate + Thiamin diphosphate <=> 2-(alpha-Hydroxyethyl)thiamine diphosphate + CO2 (R00014, EC 1.2.4.1). Catalysed by pyruvate dehydrogenase E1 component subunit alpha: WS74_0660; pyruvate dehydrogenase E1 component subunit beta: WS74_0659.
(2) 2-(alpha-Hydroxyethyl)thiamine diphosphate + Enzyme N6-(lipoyl)lysine <=> [Dihydrolipoyllysine-residue acetyltransferase] S-acetyldihydrolipoyllysine + Thiamin diphosphate (R03270, EC 1.2.4.1). Catalysed by pyruvate dehydrogenase E1 component subunit alpha: WS74_0660; pyruvate dehydrogenase E1 component subunit beta: WS74_0659.
(3) [Dihydrolipoyllysine-residue acetyltransferase] S-acetyldihydrolipoyllysine <=> Acetyl-CoA + Enzyme N6-(dihydrolipoyl)lysine. Acetyl-CoA + Enzyme N6-(dihydrolipoyl)lysine <=> CoA + [Dihydrolipoyllysine-residue acetyltransferase] S-acetyldihydrolipoyllysine (R02569, EC 2.3.1.12). Catalysed by pyruvate dehydrogenase E2 component (dihydrolipoyllysine-residue acetyltransferase): WS74_0658.
  Alternative to steps 1-3: Pyruvate => Acetyl-CoA. Pyruvate + CoA + NAD+ <=> Acetyl-CoA + CO2 + NADH + H+ (R00209, EC 1.2.1.104). Catalysed by pyruvate dehydrogenase E1 component subunit alpha: WS74_0660; pyruvate dehydrogenase E1 component subunit beta: WS74_0659; dihydrolipoyl dehydrogenase: WS74_0657; pyruvate dehydrogenase E2 component (dihydrolipoyllysine-residue acetyltransferase): WS74_0658.
(4) Enzyme N6-(dihydrolipoyl)lysine <=> Enzyme N6-(lipoyl)lysine. Enzyme N6-(dihydrolipoyl)lysine + NAD+ <=> Enzyme N6-(lipoyl)lysine + NADH + H+ (R07618, EC 1.8.1.4). Catalysed by dihydrolipoyl dehydrogenase: WS74_0657.

[Reaction sequence 2]
(1) Acetyl-CoA <=> Acetyl phosphate. Acetyl-CoA + Orthophosphate <=> CoA + Acetyl phosphate (R00230, EC 2.3.1.8). Catalysed by phosphate acetyltransferase: WS74_0204.
(2) Acetyl phosphate <=> Acetate. ATP + Acetate <=> ADP + Acetyl phosphate (R00315, EC 2.7.2.1). Catalysed by acetate kinase: WS74_0709.

[Further reactions]
  Phosphoenolpyruvate => Pyruvate. ATP + Pyruvate <=> ADP + Phosphoenolpyruvate (R00200, EC 2.7.1.40). Catalysed by pyruvate kinase: WS74_0292.
  Pyruvate => Acetyl phosphate. Pyruvate + Orthophosphate + Oxygen <=> Acetyl phosphate + Hydrogen peroxide + CO2 (R00207, EC 1.2.3.3). Catalysed by pyruvate oxidase: WS74_1324.
  Acetyl-CoA => Acetoacetyl-CoA. 2 Acetyl-CoA <=> CoA + Acetoacetyl-CoA (R00238, EC 2.3.1.9). Catalysed by acetyl-CoA C-acetyltransferase: WS74_0646.
  Acetyl-CoA => Malonyl-CoA. ATP + Acetyl-CoA + HCO3- <=> ADP + Orthophosphate + Malonyl-CoA (R00742, EC 6.4.1.2). Catalysed by acetyl-CoA carboxylase, biotin carboxylase subunit: WS74_0561; acetyl-CoA carboxylase carboxyl transferase subunit alpha: WS74_0559; acetyl-CoA carboxylase carboxyl transferase subunit beta: WS74_0560; acetyl-CoA carboxylase biotin carboxyl carrier protein: WS74_0563.
  Pyruvate <=> (R)-Lactate. (R)-Lactate + Quinone <=> Pyruvate + Hydroquinone (R11591, EC 1.1.5.12). Catalysed by D-lactate dehydrogenase (quinone): WS74_0447.
  (R)-Lactate <=> Pyruvate. (R)-Lactate + NAD+ <=> Pyruvate + NADH + H+ (R00704, EC 1.1.1.28). Catalysed by D-lactate dehydrogenase (quinone): WS74_0447; D-lactate dehydrogenase: WS74_1094.
  Phosphoenolpyruvate => Pyruvate. Nucleoside triphosphate + Pyruvate <=> NDP + Phosphoenolpyruvate (R02320, EC 2.7.1.40). Catalysed by pyruvate kinase: WS74_0292.
  (S)-Lactate <=> Pyruvate. (S)-Lactate + NAD+ <=> Pyruvate + NADH + H+ (R00703, EC 1.1.1.27). Catalysed by L-lactate dehydrogenase: WS74_0718.
  Acetaldehyde <=> Acetyl-CoA. Acetaldehyde + CoA + NAD+ <=> Acetyl-CoA + NADH + H+ (R00228, EC 1.2.1.10). Catalysed by acetaldehyde dehydrogenase / alcohol dehydrogenase: WS74_1233.
  Ethanol <=> Acetaldehyde. Ethanol + NAD+ <=> Acetaldehyde + NADH + H+ (R00754, EC 1.1.1.1). Catalysed by acetaldehyde dehydrogenase / alcohol dehydrogenase: WS74_1233; alcohol dehydrogenase, propanol-preferring: WS74_0039.
  Methylglyoxal <=> (S)-Lactaldehyde. (S)-Lactaldehyde + NADP+ <=> Methylglyoxal + NADPH + H+ (R02260, EC 1.1.1.283). Catalysed by methylglyoxal/glyoxal reductase: WS74_1328.

This pathway is Pyruvate metabolism - Weissella ceti WS74.
KEGG pathway wct00620
Class: Metabolism > Carbohydrate metabolism

[Modules complete in this genome]
  Phosphate acetyltransferase-acetate kinase pathway, acetyl-CoA => acetate (M00579)
  Pyruvate oxidation, pyruvate => acetyl-CoA (M00307)
